A KEGG organism pathway
Organism: Guyparkeria halophila (Prokaryotes > Bacteria > other Gammaproteobacteria > Guyparkeria)
Derived from the reference map by orthology, which does not show that the pathway is active here.

[Genes]
mutS (GM160_04870): DNA mismatch repair protein MutS [K03555]
mutL (GM160_09635): DNA mismatch repair endonuclease MutL [K03572]
uvrD (GM160_01960): DNA helicase II [K03657; EC 5.6.2.4]
sbcB (GM160_02445): exodeoxyribonuclease I [K01141; EC 3.1.11.1]
xseA (GM160_05165): exodeoxyribonuclease VII large subunit [K03601; EC 3.1.11.6]
GM160_02590: exodeoxyribonuclease VII small subunit [K03602; EC 3.1.11.6]
recJ (GM160_04920): single-stranded-DNA-specific exonuclease RecJ [K07462; EC 3.1.-.-]
ssb (GM160_11280): single-stranded DNA-binding protein [K03111]
dnaE (GM160_07920): DNA polymerase III subunit alpha [K02337; EC 2.7.7.7]
GM160_00010: DNA polymerase III subunit beta [K02338; EC 2.7.7.7]
holA (GM160_07775): DNA polymerase III subunit delta [K02340; EC 2.7.7.7]
GM160_03460: hypothetical protein [K02341; EC 2.7.7.7]
GM160_06445: 3'-5' exonuclease [K02342; EC 2.7.7.7]
GM160_06610: 3'-5' exonuclease [K02342; EC 2.7.7.7]
GM160_08740: hypothetical protein [K02342; EC 2.7.7.7]
dnaQ (GM160_08940): DNA polymerase III subunit epsilon [K02342; EC 2.7.7.7]
GM160_06755: hypothetical protein [K02339; EC 2.7.7.7]
ligA (GM160_00495): NAD-dependent DNA ligase LigA [K01972; EC 6.5.1.2]

This pathway is Mismatch repair - Guyparkeria halophila.
KEGG pathway ghl03430
Class: Genetic Information Processing > Replication and repair

DNA mismatch repair (MMR) is a highly conserved biological pathway that plays a key role in maintaining genomic stability. MMR corrects DNA mismatches generated during DNA replication, thereby preventing mutations from becoming permanent in dividing cells. MMR also suppresses homologous recombination and was recently shown to play a role in DNA damage signaling. Defects in MMR are associated with genome-wide instability, predisposition to certain types of cancer including HNPCC, resistance to certain chemotherapeutic agents, and abnormalities in meiosis and sterility in mammalian systems. The Escherichia coli MMR pathway has been extensively studied and is well characterized. In E. coli, the mismatch-activated MutS-MutL-ATP complex licenses MutH to incise the nearest unmethylated GATC sequence. UvrD and an exonuclease generate a gap. This gap is filled by pol III and DNA ligase. The GATC sites are then methylated by Dam. Several human MMR proteins have been identified based on their homology to E. coli MMR proteins. These include human homologs of MutS and MutL. Although E. coli MutS and MutL proteins are homodimers, human MutS and MutL homologs are heterodimers. The role of hemimethylated dGATC sites as a signal for strand discrimination is not conserved from E. coli to human. Human MMR is presumed to be nick-directed in vivo, and is thought to discriminate daughter and template strands using a strand-specific nick.
